Malonyl-CoA biosynthesis in Aestuariispira insulae

Class: Lipid metabolism. Proteins placed by automatic annotation (unreviewed entries).

Sub-pathway: malonyl-CoA from acetyl-CoA
Step 1 of 1: biotin carboxylase (EC 6.3.4.14). Genes: DFP90_105340 (A0A3D9HKD4)
  N(6)-biotinyl-L-lysyl-[protein] + hydrogencarbonate + ATP = N(6)-carboxybiotinyl-L-lysyl-[protein] + ADP + phosphate + H(+) [RHEA:13501]
Step 1 of 1: acetyl-CoA carboxytransferase (EC 2.1.3.15). Genes: accA (DFP90_10350, A0A3D9HPL1), accD (DFP90_103265, A0A3D9HPM3)
  N(6)-carboxybiotinyl-L-lysyl-[protein] + acetyl-CoA = N(6)-biotinyl-L-lysyl-[protein] + malonyl-CoA [RHEA:54728]
